# Cationic antimicrobial peptide (CAMP) resistance - Paraburkholderia hospita
KEGG pathway phs01503
Organism: Paraburkholderia hospita (Prokaryotes > Bacteria > Betaproteobacteria > Paraburkholderia)
The steps and any description are KEGG's general ones. This genome's genes are matched to them by orthology.
Class: Human Diseases > Drug resistance: antimicrobial

Cationic antimicrobial peptides (CAMPs) play an important role in host defense against microbial infection and are key components of the innate immune response. These are found among all classes of life ranging from prokaryotes to humans. In addition to the natural peptides, thousands of synthetic variants have been produced. CAMPs weaken the integrity of the bacterial inner and outer membranes and subsequently kill bacterial cells. On the other hand, bacteria have developed a number of mechanisms against CAMPs. These resistance mechanisms include decreased affinity to CAMPs by substitution of anionic cell surface constituents with cationic molecules; biosynthesis and crosslinking of cell envelope components; external trapping mechanisms that bind or neutralize the CAMPs by direct secretion of proteins, or the release of CAMPs binding molecules from the host cell surface; membrane efflux pumps; and production of peptidases.

Interactions and regulation (reference wiring, genes placed by orthology)
- C2L64_02640 [acrA] group (C2L64_02640 [acrA], C2L64_26110 [acrA], C2L64_35225 [acrA], C2L64_48385 [acrA], C2L64_14420 [acrA], C2L64_03585 [acrA], C2L64_27105 [acrA], C2L64_44125 [acrA], C2L64_44295 [acrA]) binds C2L64_02645 [acrB] group (C2L64_02645 [acrB], C2L64_26115 [acrB], C2L64_35230 [acrB], C2L64_48380 [acrB], C2L64_14425 [acrB], C2L64_03590 [acrB], C2L64_27100 [acrB], C2L64_44120 [acrB]).
- The complex of C2L64_02640 [acrA] group + C2L64_02645 [acrB] group binds C2L64_10780 [tolC].
- C2L64_06650 [lpxA] activates KDO2-lipid A.

Genes
- C2L64_09280: glycosyltransferase [K10012; EC 2.4.2.53]
- C2L64_09295: 4-deoxy-4-formamido-L-arabinose-phosphoundecaprenol deformylase [K13014; EC 3.5.1.-]
- C2L64_02870: N-acetylmuramoyl-L-alanine amidase [K01448; EC 3.5.1.28]
- C2L64_02600: DegQ family serine endoprotease [K04771; EC 3.4.21.107]
- C2L64_04635: DegQ family serine endoprotease [K04771; EC 3.4.21.107]
- C2L64_47250: signaling protein [K04771; EC 3.4.21.107]
- C2L64_40290: PDZ domain-containing protein [K04771; EC 3.4.21.107]
- C2L64_01190: thiol:disulfide interchange protein DsbA/DsbL [K03673; EC 1.8.4.15]
- C2L64_06280: peptidylprolyl isomerase [K03767; EC 5.2.1.8]
- C2L64_02640: efflux RND transporter periplasmic adaptor subunit [K03585]
- C2L64_26110: efflux transporter periplasmic adaptor subunit [K03585]
- C2L64_35225: efflux transporter periplasmic adaptor subunit [K03585]
- C2L64_48385: efflux transporter periplasmic adaptor subunit [K03585]
- C2L64_14420: MexH family multidrug efflux RND transporter periplasmic adaptor subunit [K03585]
- C2L64_03585: efflux transporter periplasmic adaptor subunit [K03585]
- C2L64_27105: efflux RND transporter periplasmic adaptor subunit [K03585]
- C2L64_44125: MexE family multidrug efflux RND transporter periplasmic adaptor subunit [K03585]
- C2L64_44295: efflux RND transporter periplasmic adaptor subunit [K03585]
- C2L64_02645: hydrophobe/amphiphile efflux-1 family RND transporter [K18138]
- C2L64_26115: hydrophobe/amphiphile efflux-1 family RND transporter [K18138]
- C2L64_35230: hydrophobe/amphiphile efflux-1 family RND transporter [K18138]
- C2L64_48380: hydrophobe/amphiphile efflux-1 family RND transporter [K18138]
- C2L64_14425: multidrug efflux protein [K18138]
- C2L64_03590: hydrophobe/amphiphile efflux-1 family RND transporter [K18138]
- C2L64_27100: multidrug efflux RND transporter permease subunit [K18138]
- C2L64_44120: multidrug efflux RND transporter permease subunit [K18138]
- C2L64_10780: TolC family protein [K12340]
- C2L64_06650: acyl-ACP--UDP-N-acetylglucosamine O-acyltransferase [K00677; EC 2.3.1.129]
- C2L64_19150: bifunctional lysylphosphatidylglycerol flippase/synthetase MprF [K14205; EC 2.3.2.3]
